# Fructose and mannose metabolism - Nitrosococcus wardiae
KEGG pathway nwr00051
Organism: Nitrosococcus wardiae (Prokaryotes > Bacteria > other Gammaproteobacteria > Nitrosococcus)
The steps and any description are KEGG's general ones. This genome's genes are matched to them by orthology.
Class: Metabolism > Carbohydrate metabolism

GDP-Man biosynthesis, Fru-6P => GDP-Man (module M01000, complete in this genome)
1. D-Fructose 6-phosphate <=> D-Mannose 6-phosphate. D-Mannose 6-phosphate <=> D-Fructose 6-phosphate (R00772, EC 5.3.1.8). Catalysed by mannose-1-phosphate guanylyltransferase / mannose-6-phosphate isomerase: E3U44_00820.
2. D-Mannose 6-phosphate <=> D-Mannose 1-phosphate (R01818, EC 5.4.2.8). Catalysed by phosphomannomutase / phosphoglucomutase: E3U44_03390.
3. D-Mannose 1-phosphate => GDP-mannose. GTP + D-Mannose 1-phosphate <=> Diphosphate + GDP-mannose (R00885, EC 2.7.7.13). Catalysed by mannose-1-phosphate guanylyltransferase / mannose-6-phosphate isomerase: E3U44_00820.

GDP-L-Fuc biosynthesis, GDP-Man => GDP-L-Fuc (module M01016, complete in this genome)
1. GDP-mannose => GDP-4-dehydro-6-deoxy-D-mannose. GDP-mannose <=> GDP-4-dehydro-6-deoxy-D-mannose + H2O (R00888, EC 4.2.1.47). Catalysed by GDPmannose 4,6-dehydratase: gmd (E3U44_16600).
2. GDP-4-dehydro-6-deoxy-D-mannose => GDP-L-fucose. GDP-L-fucose + NADP+ <=> GDP-4-dehydro-6-deoxy-D-mannose + NADPH + H+ (R05692, EC 1.1.1.271). Catalysed by GDP-L-fucose synthase: E3U44_16595.

Further reactions
- D-Fructose => D-Fructose 6-phosphate. ATP + D-Fructose <=> ADP + D-Fructose 6-phosphate (R00760, EC 2.7.1.4). Catalysed by fructokinase: E3U44_04205.
- D-Fructose 6-phosphate => D-Fructose 1,6-bisphosphate. ATP + D-Fructose 6-phosphate <=> ADP + D-Fructose 1,6-bisphosphate (R00756, EC 2.7.1.11). Catalysed by 6-phosphofructokinase 2: E3U44_15170; ATP-dependent phosphofructokinase / diphosphate-dependent phosphofructokinase: E3U44_01950.
- D-Fructose 1,6-bisphosphate => D-Fructose 6-phosphate. D-Fructose 1,6-bisphosphate + H2O <=> D-Fructose 6-phosphate + Orthophosphate (R00762, EC 3.1.3.11). Catalysed by fructose-1,6-bisphosphatase I: E3U44_04055.
- D-Fructose 6-phosphate <=> D-Fructose 1,6-bisphosphate. Diphosphate + D-Fructose 6-phosphate <=> Orthophosphate + D-Fructose 1,6-bisphosphate (R00764, EC 2.7.1.90). Catalysed by ATP-dependent phosphofructokinase / diphosphate-dependent phosphofructokinase: E3U44_01950.
- D-Fructose 1,6-bisphosphate <=> D-Glyceraldehyde 3-phosphate. D-Fructose 1,6-bisphosphate <=> Glycerone phosphate + D-Glyceraldehyde 3-phosphate (R01068, EC 4.1.2.13). Catalysed by fructose-bisphosphate aldolase, class II: E3U44_12535, E3U44_06980; fructose-bisphosphate aldolase, class I: E3U44_16535.
- D-Glyceraldehyde 3-phosphate <=> Glycerone phosphate (R01015, EC 5.3.1.1). Catalysed by triosephosphate isomerase (TIM): E3U44_02940.
- D-Fructose => D-Fructose 1-phosphate. ATP + D-Fructose <=> ADP + D-Fructose 1-phosphate (R00866, EC 2.7.1.3). Catalysed by ketohexokinase: E3U44_01960.
- D-Fructose 1-phosphate <=> Glycerone phosphate + D-Glyceraldehyde (R02568, EC 4.1.2.13). Catalysed by fructose-bisphosphate aldolase, class II: E3U44_12535, E3U44_06980; fructose-bisphosphate aldolase, class I: E3U44_16535.
- D-Mannose => D-Mannose 6-phosphate. Protein N(pi)-phospho-L-histidine + D-Mannose <=> Protein histidine + D-Mannose 6-phosphate (R02630, EC 2.7.1.191). Catalysed by mannose PTS system EIIA component: E3U44_06080.

Modules complete in this genome
- GDP-L-Fuc biosynthesis, GDP-Man => GDP-L-Fuc (M01016)
- GDP-Man biosynthesis, Fru-6P => GDP-Man (M01000)
